Aromatic amino acid biosynthesis in Bartonella quintana Toulouse

Genome GCF_000046685.1 (Alphaproteobacteria); 9 of 23 orthologous groups present.

- AroG2, 3-deoxy-D-arabino-heptulosonate 7-phosphate (DAHP) synthase (COG3200; EC 2.5.1.54): BQ_RS03370 (WP_011179423.1, 459 aa)
- AroB, 3-dehydroquinate synthetase (COG0337; EC 4.2.3.4): BQ_RS06615 (WP_011179940.1, 377 aa)
- AroQ, 3-dehydroquinate dehydratase (COG0757; EC 4.2.1.10): BQ_RS00575 (WP_011178942.1, 148 aa)
- AroE, Shikimate 5-dehydrogenase (COG0169; EC 1.1.1.25): BQ_RS00015 (WP_011178842.1, 293 aa)
- AroK, Shikimate kinase (COG0703; EC 2.7.1.71): BQ_RS06610 (WP_011179939.1, 210 aa)
- AroA, 5-enolpyruvylshikimate-3-phosphate synthase (COG0128; EC 2.5.1.19): BQ_RS00450 (WP_011178922.1, 442 aa)
- AroC, Chorismate synthase (COG0082; EC 4.2.3.5): BQ_RS01770 (WP_011179145.1, 366 aa)
- PheA, Chorismate mutase (COG1605; EC 5.4.99.5): BQ_RS06425 (WP_034449736.1, 110 aa)
- TyrA, Prephenate dehydrogenase (COG0287; EC 1.3.1.12): BQ_RS06530 (WP_011179930.1, 310 aa)
Not found in this genome: AroGA (COG2876), AroG1 (COG0722), AroD (COG0710), AroK2 (COG1685), AroH (COG4401), PheA2 (COG0077), TrpE (COG0147), PabA (COG0512), TrpD (COG0547), TrpF (COG0135), TrpC (COG0134), TrpA (COG0159), TrpB (COG0133), TrpB2 (COG1350)
